Organism: Hoylesella oralis ATCC 33269. Proteins placed by automatic annotation (unreviewed entries).

Sub-pathway: UDP from UMP (UMPK route)
Step 1 of 1: UMP kinase (EC 2.7.4.22). Genes: pyrH (HMPREF0663_11522, E7RQS1)
  UMP + ATP = UDP + ADP [RHEA:24400]

Sub-pathway: CTP from UDP
Step 2 of 2: CTP synthase (glutamine hydrolyzing) (EC 6.3.4.2). Genes: pyrG (HMPREF0663_12448, E7RT30)
  UTP + L-glutamine + ATP + H2O = CTP + L-glutamate + ADP + phosphate + 2 H(+) [RHEA:26426]
  L-glutamine + H2O = L-glutamate + NH4(+) [RHEA:15889]
  UTP + NH4(+) + ATP = CTP + ADP + phosphate + 2 H(+) [RHEA:16597]

Pathway: CTP biosynthesis via de novo pathway (pyrimidine metabolism) in Hoylesella oralis ATCC 33269.
